L-serine biosynthesis in Corynebacterium aurimucosum ATCC 700975

Class: Amino-acid biosynthesis. Proteins placed by automatic annotation (unreviewed entries).

Sub-pathway: L-serine from 3-phospho-D-glycerate
Step 1 of 3: phosphoglycerate dehydrogenase (EC 1.1.1.95); 2-oxoglutarate reductase (EC 1.1.1.399). Genes: serA (cauri_1135, C3PFX4)
  (2R)-3-phosphoglycerate + NAD(+) = 3-phosphooxypyruvate + NADH + H(+) [RHEA:12641]
  (R)-2-hydroxyglutarate + NAD(+) = 2-oxoglutarate + NADH + H(+) [RHEA:49612]
Step 2 of 3: phosphoserine transaminase (EC 2.6.1.52). Genes: serC (cauri_0766, C3PEV9)
  O-phospho-L-serine + 2-oxoglutarate = 3-phosphooxypyruvate + L-glutamate [RHEA:14329]
  4-(phosphooxy)-L-threonine + 2-oxoglutarate = (R)-3-hydroxy-2-oxo-4-phosphooxybutanoate + L-glutamate [RHEA:16573]
Step 3 of 3: phosphoserine phosphatase (EC 3.1.3.3). Genes: serB (cauri_2107, C3PIP6)
  O-phospho-L-serine + H2O = L-serine + phosphate [RHEA:21208]
  O-phospho-D-serine + H2O = D-serine + phosphate [RHEA:24873]
